Organism: Gallus gallus

Inferred computationally, by protein orthology, from the curated human pathway; names of forms and residue numbers follow that pathway's proteins.

Steps, following the curated links (steps without a link are placed after those that make their inputs):

Step 1. ALOX5 oxidises 15S-HpETE to LXA4/B4
Reaction: 2 15S-HpETE + O2 => 2 LXA4/B4
Location: cytosol
Catalyst: ALOX5:ALOX5AP:LTC4S [nuclear envelope], oxidoreductase activity, acting on single donors with incorporation of molecular oxygen, incorporation of two atoms of oxygen (active unit: p-S272-ALOX5:Ca2+:Fe2+) (EC 1.13.11)
Where:
  LXA4/B4 = any of LXA4, LXB4
  LXA4 = lipoxin A4(1-)
  LXB4 = lipoxin B4(1-)
  ALOX5:ALOX5AP:LTC4S = complex of p-S272-ALOX5:Ca2+:Fe2+, ALOX5AP trimer, LTC4S trimer
  p-S272-ALOX5:Ca2+:Fe2+ = complex of Fe2+, p-S272-ALOX5, 2 Ca2+
  p-S272-ALOX5: with O-phospho-L-serine at 272
  ALOX5AP trimer = complex of 3 ALOX5AP
  LTC4S trimer = complex of 3 LTC4S
References, PMID: 6422933, 3579953, 3770188, 6089195
Follows, from another pathway: Arachidonate is oxidised to 15S-HpETE by ALOX15/15B
Next: step 2

Step 2. LXA4 is oxidised to 15k-LXA4 by HPGD
Reaction: NAD + LXA4 => 15k-LXA4 + NADH + H+
Location: cytosol
Catalyst: HPGD dimer, 15-hydroxyprostaglandin dehydrogenase (NAD+) activity (EC 1.1.1.141)
Where:
  15k-LXA4 = 15-oxolipoxin A4(1-)
  HPGD dimer = complex of 2 HPGD
References, PMID: 10837478

Step 3. 5S-HpETE is dehydrated to LTA4 by ALOX5
Reaction: 5S-HpETE => LTA4 + H2O
Location: cytosol
Catalyst: ALOX5:ALOX5AP:LTC4S [nuclear envelope], oxidoreductase activity (active unit: p-S272-ALOX5) (EC 1)
Where:
  LTA4 = leukotriene A4(1-)
References, PMID: 3164719, 3006030, 3118366
Follows, from another pathway: Oxidation of arachidonic acid to 5-HpETE
Leads on, in another pathway, to: LTA4 is hydrolyzed to LTB4; LTA4 is converted to LTC4 by LTC4S

Step 4. ALOX5 oxidises 15R-HETE to 15epi-LXA4/B4
Reaction: 15R-HETE + O2 => 15epi-LXA4/B4
Location: cytosol
Catalyst: ALOX5:ALOX5AP:LTC4S [nuclear envelope], oxidoreductase activity, acting on single donors with incorporation of molecular oxygen, incorporation of two atoms of oxygen (active unit: p-S272-ALOX5:Ca2+:Fe2+) (EC 1.13.11)
Where:
  15epi-LXA4/B4 = any of 15epi-LXA4, 15epi-LXB4
  15epi-LXA4 = 6-epi-lipoxin A4
  15epi-LXB4 = 15-epi-lipoxin B4
References, PMID: 7568157
Follows, from another pathway: Arachidonate is oxidised to 15R-HETE by Acetyl-PTGS2

Members (4): ALOX5, ALOX5AP, HPGD, LTC4S

Pathway: Biosynthesis of Lipoxins (LX)
Reactome R-GGA-2142700; GO: lipoxin biosynthetic process (GO:2001301)

Part of: Biosynthesis of specialized proresolving mediators (SPMs)

References, PMID: 19244215, 28827365, 16968948